Benzoate degradation - Bacillus velezensis YAU B9601-Y2
KEGG pathway bya00362
Organism: Bacillus velezensis YAU B9601-Y2 (Prokaryotes > Bacteria > Bacilli > Bacillus)
Projected from a reference pathway through KEGG orthologs, so not all of it need apply to this organism.
Class: Metabolism > Xenobiotics biodegradation and metabolism

Reactions:
Catechol => 2-Hydroxymuconate semialdehyde. Catechol + Oxygen <=> 2-Hydroxymuconate semialdehyde (R00816, EC 1.13.11.2). Catalysed by catechol 2,3-dioxygenase: yfiE (BANAU_0761).
2-Hydroxymuconate <=> gamma-Oxalocrotonate (R03966, EC 5.3.2.6). Catalysed by 4-oxalocrotonate tautomerase: ywhB (BANAU_3650).
3-Oxoadipyl-CoA => Succinyl-CoA + Acetyl-CoA. Succinyl-CoA + Acetyl-CoA <=> CoA + 3-Oxoadipyl-CoA (R00829, EC 2.3.1.16). Catalysed by acetyl-CoA acyltransferase: yusK (BANAU_3182).
3-Hydroxypimeloyl-CoA => 3-Oxopimeloyl-CoA. 3-Hydroxypimeloyl-CoA + NAD+ <=> 3-Oxopimeloyl-CoA + NADH + H+ (R05305, EC 1.1.1.35). Catalysed by 3-hydroxyacyl-CoA dehydrogenase: fadN (BANAU_3183).
3-Oxopimeloyl-CoA => Glutaryl-CoA. 3-Oxopimeloyl-CoA + CoA <=> Glutaryl-CoA + Acetyl-CoA (R05586, EC 2.3.1.16). Catalysed by acetyl-CoA acyltransferase: yusK.
Crotonoyl-CoA => (S)-3-Hydroxybutanoyl-CoA. (S)-3-Hydroxybutanoyl-CoA <=> Crotonoyl-CoA + H2O (R03026, EC 4.2.1.17). Catalysed by enoyl-CoA hydratase: ysiB (BANAU_2775).
(S)-3-Hydroxybutanoyl-CoA => Acetoacetyl-CoA. (S)-3-Hydroxybutanoyl-CoA + NADP+ <=> Acetoacetyl-CoA + NADPH + H+ (R01976, EC 1.1.1.157). Catalysed by 3-hydroxybutyryl-CoA dehydrogenase: mmgB (BANAU_2396).
Acetoacetyl-CoA => Acetyl-CoA. 2 Acetyl-CoA <=> CoA + Acetoacetyl-CoA (R00238, EC 2.3.1.16, 2.3.1.9). Catalysed by acetyl-CoA C-acetyltransferase: mmgA (BANAU_2397), yhfS (BANAU_0957); acetyl-CoA acyltransferase: yusK.
3-Sulfocatechol => 2-Hydroxymuconate. 3-Sulfocatechol + Oxygen + H2O <=> 2-Hydroxymuconate + Sulfite (R07795, EC 1.13.11.2). Catalysed by catechol 2,3-dioxygenase: yfiE.
